A KEGG organism pathway
Organism: Cysteiniphilum sp. QT6929 (Prokaryotes > Bacteria > other Gammaproteobacteria > Cysteiniphilum)
The steps and any description are KEGG's general ones. This genome's genes are matched to them by orthology.

[Reactions]
- 3-Oxo-OPC8-CoA => OPC6-CoA. OPC6-CoA + Acetyl-CoA <=> CoA + 3-Oxo-OPC8-CoA (R07891, EC 2.3.1.16). Catalysed by acetyl-CoA acyltransferase: NYP54_09250.
- 3-Oxo-OPC6-CoA => OPC4-CoA. OPC4-CoA + Acetyl-CoA <=> CoA + 3-Oxo-OPC6-CoA (R07895, EC 2.3.1.16). Catalysed by acetyl-CoA acyltransferase: NYP54_09250.
- 3-Oxo-OPC4-CoA => (+)-7-Isojasmonic acid CoA. (+)-7-Isojasmonic acid CoA + Acetyl-CoA <=> CoA + 3-Oxo-OPC4-CoA (R07899, EC 2.3.1.16). Catalysed by acetyl-CoA acyltransferase: NYP54_09250.

This pathway is alpha-Linolenic acid metabolism - Cysteiniphilum sp. QT6929.
KEGG pathway cys00592
Class: Metabolism > Lipid metabolism
